Pathway: Thiamine metabolism - Capnocytophaga haemolytica
KEGG pathway chg00730
Organism: Capnocytophaga haemolytica (Prokaryotes > Bacteria > Bacteroidota > Capnocytophaga)
Projected from a reference pathway through KEGG orthologs, so not all of it need apply to this organism.
Class: Metabolism > Metabolism of cofactors and vitamins

[Reactions]
* Thiamin monophosphate => Thiamin diphosphate. ATP + Thiamin monophosphate <=> ADP + Thiamin diphosphate (R00617, EC 2.7.4.16). Catalysed by thiamine-monophosphate kinase: AXF12_10275.
* Glycine => Iminoglycine. Glycine + Oxygen <=> Iminoglycine + Hydrogen peroxide (R07463, EC 1.4.3.19). Catalysed by glycine oxidase: AXF12_01350, AXF12_01400.
* Thiamin monophosphate => Thiamine. Thiamin monophosphate + H2O <=> Thiamine + Orthophosphate (R02135, EC 3.1.3.1, 3.1.3.100). Catalysed by alkaline phosphatase: AXF12_10280; ribosome biogenesis GTPase / thiamine phosphate phosphatase: AXF12_03250.
* Thiamin diphosphate => Thiamin monophosphate. Thiamin diphosphate + H2O <=> Thiamin monophosphate + Orthophosphate (R00615, EC 3.6.1.-). Catalysed by ribosome biogenesis GTPase / thiamine phosphate phosphatase: AXF12_03250.
* Thiamin diphosphate => Thiamin triphosphate. Thiamin diphosphate + ADP <=> Thiamin triphosphate + AMP (R11319, EC 2.7.4.3). Catalysed by adenylate kinase: AXF12_00840.
* D-Glyceraldehyde 3-phosphate + Pyruvate => 1-Deoxy-D-xylulose 5-phosphate. Pyruvate + D-Glyceraldehyde 3-phosphate <=> 1-Deoxy-D-xylulose 5-phosphate + CO2 (R05636, EC 2.2.1.7). Catalysed by 1-deoxy-D-xylulose-5-phosphate synthase: AXF12_10060.
* [Enzyme]-cysteine + L-Cysteine => [Enzyme]-S-sulfanylcysteine. [Enzyme]-cysteine + L-Cysteine <=> [Enzyme]-S-sulfanylcysteine + L-Alanine (R07460, EC 2.8.1.7). Catalysed by cysteine desulfurase: AXF12_09510.
